L-histidine biosynthesis in Talaromyces pinophilus

Class: Amino-acid biosynthesis. Proteins placed by automatic annotation (unreviewed entries).

Sub-pathway: L-histidine from 5-phospho-alpha-D-ribose 1-diphosphate
Step 1 of 9: ATP phosphoribosyltransferase (EC 2.4.2.17). Genes: TCE0_047r18139 (A0A0B8N711)
  1-(5-phospho-beta-D-ribosyl)-ATP + diphosphate = 5-phospho-alpha-D-ribose 1-diphosphate + ATP [RHEA:18473]
Step 3 of 9: phosphoribosyl-AMP cyclohydrolase (EC 3.5.4.19); phosphoribosyl-ATP diphosphatase (EC 3.6.1.31); histidinol dehydrogenase (EC 1.1.1.23). Genes: TCE0_017f03717 (A0A6V8H275)
  1-(5-phospho-beta-D-ribosyl)-5'-AMP + H2O = 1-(5-phospho-beta-D-ribosyl)-5-[(5-phospho-beta-D-ribosylamino)methylideneamino]imidazole-4-carboxamide [RHEA:20049]
  1-(5-phospho-beta-D-ribosyl)-ATP + H2O = 1-(5-phospho-beta-D-ribosyl)-5'-AMP + diphosphate + H(+) [RHEA:22828]
  L-histidinol + 2 NAD(+) + H2O = L-histidine + 2 NADH + 3 H(+) [RHEA:20641]
Step 5 of 9: imidazole glycerol-phosphate synthase (EC 4.3.2.10); glutaminase (EC 3.5.1.2). Genes: TCE0_015f01334 (A0A6V8H017)
  5-[(5-phospho-1-deoxy-D-ribulos-1-ylimino)methylamino]-1-(5-phospho-beta-D-ribosyl)imidazole-4-carboxamide + L-glutamine = D-erythro-1-(imidazol-4-yl)glycerol 3-phosphate + 5-amino-1-(5-phospho-beta-D-ribosyl)imidazole-4-carboxamide + L-glutamate + H(+) [RHEA:24793]
  L-glutamine + H2O = L-glutamate + NH4(+) [RHEA:15889]
Step 6 of 9: imidazoleglycerol-phosphate dehydratase (EC 4.2.1.19). Genes: TCE0_041r13533 (A0A6V8HG14)
  D-erythro-1-(imidazol-4-yl)glycerol 3-phosphate = 3-(imidazol-4-yl)-2-oxopropyl phosphate + H2O [RHEA:11040]
Step 8 of 9: histidinol-phosphatase (EC 3.1.3.15). Genes: TCE0_018r04645 (A0A510NV96)
  L-histidinol phosphate + H2O = L-histidinol + phosphate [RHEA:14465]
Step 9 of 9: histidinol dehydrogenase (EC 1.1.1.23). Genes: TCE0_015f01577 (A0A6V8GYN4)
  L-histidinol + 2 NAD(+) + H2O = L-histidine + 2 NADH + 3 H(+) [RHEA:20641]
